# Cellular respiration > oxidative phosphorylation > NADH dehydrogenase complex > non-core modules > alpha subcomplex > component NDUFA7

Organism: Chara braunii
Source: MapMan bin assignment (PLAZA 5.0)

Genes assigned to this bin (2):
- CBR_g51941
- CBR_g37656

Identifier: 2.4.1.4.1.6
Parent bin: Cellular respiration > oxidative phosphorylation > NADH dehydrogenase complex > non-core modules > alpha subcomplex
